Organism: Fragaria vesca
Source: MapMan bin assignment (PLAZA 5.0)

Genes assigned to this bin (4):
FvH4_4g35520, FvH4_5g15890, FvH4_3g04990, FvH4_4g20920

MapMan bin: Cell wall organisation > cell wall proteins > hydroxyproline-rich glycoprotein activities > arabinogalactan-protein activities > arabinogalactan protein glycosylation > hydroxyproline O-galactosyltransferase (GALT)
Identifier: 21.4.1.1.5.1
Parent bin: Cell wall organisation > cell wall proteins > hydroxyproline-rich glycoprotein activities > arabinogalactan-protein activities > arabinogalactan protein glycosylation
